Pathway: Bacterial chemotaxis - Rhodospirillum centenum
KEGG pathway rce02030
Organism: Rhodospirillum centenum (Prokaryotes > Bacteria > Alphaproteobacteria > Rhodospirillum)
Derived from the reference map by orthology, which does not show that the pathway is active here.
Class: Cellular Processes > Cell motility

Interactions and regulation (reference wiring, genes placed by orthology):
cheAY/cheA2/cheA3 activates cheY group (cheY, cheY2, cheYIII, RC1_0350 [cheY]) and cheB group (cheB, cheB2, cheB3, RC1_3878 [cheBR]) by phosphorylation.
cheB group activates and inhibits mcp2 group (mcp2, aer, RC1_0872 [mcp], RC1_1179 [mcp], RC1_0383 [mcp], RC1_0477 [mcp], RC1_0540 [mcp], RC1_0295 [mcp], RC1_0327 [mcp], RC1_0897 [mcp], RC1_0898 [mcp], RC1_1836 [mcp], RC1_2174 [mcp], RC1_2261 [mcp], RC1_4059 [mcp], RC1_4093 [mcp], RC1_3067 [mcp], RC1_3024 [mcp]) and aer by demethylation.
aer activates the complex of cheW2 group (cheW2, cheW, cheW3a, cheW3b) + cheAY/cheA2/cheA3.
mcp2 group activates the complex of cheW2 group + cheAY/cheA2/cheA3.
cheY group acts indirectly on the complex of fliN + fliM + fliG.
The complex of fliN + fliM + fliG acts indirectly on the complex of motA/RC1_1009 [motA] + motB.
cheR2 group (cheR2, cheR, cheR3, RC1_3878 [cheBR]) activates and inhibits mcp2 group and aer by methylation.
cheZ inhibits cheY group by dephosphorylation.
fliN inhibits cheY group by dephosphorylation.

Genes:
RC1_0872: methyl-accepting chemotaxis protein, putative [K03406]
RC1_1179: methyl-accepting chemotaxis protein, putative [K03406]
mcp2 (RC1_0344): methyl-accepting chemotaxis protein Mcp [K03406]
RC1_0383: methyl-accepting chemotaxis protein, putative [K03406]
RC1_0477: methyl-accepting chemotaxis protein, putative [K03406]
RC1_0540: methyl-accepting chemotaxis protein, putative [K03406]
RC1_0295: methyl-accepting chemotaxis protein, putative [K03406]
RC1_0327: methyl-accepting chemotaxis protein, putative [K03406]
RC1_0897: methyl-accepting chemotaxis protein, putative [K03406]
RC1_0898: methyl-accepting chemotaxis protein, putative [K03406]
RC1_1836: methyl-accepting chemotaxis protein, putative [K03406]
RC1_2174: methyl-accepting chemotaxis protein, putative [K03406]
RC1_2261: methyl-accepting chemotaxis protein, putative [K03406]
RC1_4059: methyl-accepting chemotaxis protein, putative [K03406]
RC1_4093: methyl-accepting chemotaxis protein, putative [K03406]
RC1_3067: methyl-accepting chemotaxis protein, putative [K03406]
RC1_3024: methyl-accepting chemotaxis protein, putative [K03406]
aer (RC1_3863): aerotaxis sensor receptor Aer [K03406]
aer (RC1_3888): aerotaxis sensor receptor Aer [K03776]
aer (RC1_3890): aerotaxis sensor receptor Aer [K03776]
cheAY (RC1_1758): chemotaxis protein CheA (C terminus homologous to cheY) [K03407; EC 2.7.13.3]
cheA2 (RC1_0337): chemotaxis protein CheA [K03407; EC 2.7.13.3]
cheA3 (RC1_2126): Histidine Sensor Kinase CheA3 [K03407; EC 2.7.13.3]
cheW2 (RC1_0343): chemotaxis signal transduction protein CheW [K03408]
cheW (RC1_1757): purine-binding chemotaxis protein Chew, putative [K03408]
cheW3a (RC1_2132): cheW3a [K03408]
cheW3b (RC1_2129): cheW3b [K03408]
cheY (RC1_0955): chemotaxis protein CheY [K03413]
cheY2 (RC1_0339): chemotaxis protein CheY [K03413]
cheY (RC1_0353): chemotaxis protein CheY, putative [K03413]
cheY (RC1_1756): chemotaxis protein CheY [K03413]
RC1_0350: response regulator receiver domain protein REC [K03413]
cheYIII (RC1_1424): chemotaxis protein cheYIII, putative [K03413]
cheZ (RC1_0882): chemotaxis phosphatase protein CheZ, putative [K03414]
cheB (RC1_1755): protein-glutamate methylesterase CheB [K03412; EC 3.1.1.61, 3.5.1.44]
cheB2 (RC1_0342): chemotaxis response regulator protein-glutamate methylesterase CheB [K03412; EC 3.1.1.61, 3.5.1.44]
cheB3 (RC1_2125): protein-glutamate methylesterase CheB [K03412; EC 3.1.1.61, 3.5.1.44]
RC1_3878: chemotaxis protein methyltransferase, putative [K13924; EC 2.1.1.80, 3.1.1.61]
cheR2 (RC1_0340): chemotaxis protein methyltransferase CheR [K00575; EC 2.1.1.80]
cheR (RC1_1754): chemotaxis protein methyltransferase CheR [K00575; EC 2.1.1.80]
cheR3 (RC1_2130): chemotaxis protein methyltransferase [K00575; EC 2.1.1.80]
fliG (RC1_0672): flagellar motor switch protein FliG [K02410]
fliG (RC1_0179): flagellar motor switch protein FliG [K02410]
fliM (RC1_0879): flagellar motor switch protein FliM [K02416]
fliM (RC1_0186): flagellar motor switch protein FliM [K02416]
fliN (RC1_0793): flagellar motor switch protein FliN [K02417]
fliN (RC1_3209): flagellar motor switch protein FliN [K02417]
fliN (RC1_1271): flagellar motor switch protein FliN [K02417]
fliN (RC1_0182): flagellar motor switch protein FliN [K02417]
motA (RC1_0214): chemotaxis MotA protein [K02556]
RC1_1009: MotA [K02556]
motA (RC1_0792): chemotaxis MotA protein [K02556]
motA (RC1_2695): chemotaxis MotA protein [K02556]
motB (RC1_1361): chemotaxis MotB protein [K02557]
motB (RC1_0884): chemotaxis MotB protein, putative [K02557]
motB (RC1_1826): chemotaxis MotB protein, putative [K02557]
motB (RC1_1008): chemotaxis MotB protein [K02557]
motB (RC1_0213): chemotaxis MotB protein [K02557]
